2-deoxy-D-ribose 1-phosphate degradation in Natrinema zhouii

Class: Carbohydrate degradation. Proteins placed by automatic annotation (unreviewed entries).

Sub-pathway: D-glyceraldehyde 3-phosphate and acetaldehyde from 2-deoxy-alpha-D-ribose 1-phosphate
Step 2 of 2: deoxyribose-phosphate aldolase (EC 4.1.2.4). Genes: deoC (HYG81_12590, A0A7D6GTC0)
  2-deoxy-D-ribose 5-phosphate = D-glyceraldehyde 3-phosphate + acetaldehyde [RHEA:12821]
